(R)-mevalonate degradation in Flavobacterium degerlachei

Class: Metabolic intermediate metabolism. Proteins placed by automatic annotation (unreviewed entries).

Sub-pathway: (S)-3-hydroxy-3-methylglutaryl-CoA from (R)-mevalonate
Step 1 of 1: hydroxymethylglutaryl-CoA reductase (EC 1.1.1.88). Genes: SAMN05444338_106115 (A0A1H2Y6D9)
  (R)-mevalonate + 2 NAD(+) + CoA = (3S)-3-hydroxy-3-methylglutaryl-CoA + 2 NADH + 2 H(+) [RHEA:14833]
